Psychrobacter_glaciei_S31_bc26_testmultiplegenomes (TheMEMOLab/SalmonMicrobialGenomeAtlas_SMGA), a genome-scale metabolic model of Psychrobacter glaciei: subsystems with one or two reactions

Aminobenzoate degradation
- 4-nitrophenyl phosphate(2-) + H2O -> H+ + phosphate + 4-Hydroxynitrobenzene, p-Nitrophenol in the cytosol. 4-Nitrophenyl phosphate phosphohydrolase, encoded by Psychrobacter_glaciei_S31_bc26__testmultiplegenomes.RAST.CDS.1560 or Psychrobacter_glaciei_S31_bc26__testmultiplegenomes.RAST.CDS.2774.

Pentose and glucuronate interconversions
- D-ribulose 5-phosphate(2-) <-> D-Arabinose 5-phosphate in the cytosol. arabinose-5-phosphate isomerase (EC 5.3.1.13), encoded by Psychrobacter_glaciei_S31_bc26__testmultiplegenomes.RAST.CDS.1013.
- H2O + 2 NAD+ + UDPglucose <-> 3 H+ + 2 NADH + UDP-D-glucuronate in the cytosol. UDPglucoseNAD+ oxidoreductase, encoded by Psychrobacter_glaciei_S31_bc26__testmultiplegenomes.RAST.CDS.2572 or Psychrobacter_glaciei_S31_bc26__testmultiplegenomes.RAST.CDS.1501.

Caprolactam degradation
- H2O + hexano-6-lactone <-> 6-Hydroxyhexanoate + H+ in the cytosol. epsilon-Caprolactone lactonohydrolase, encoded by Psychrobacter_glaciei_S31_bc26__testmultiplegenomes.RAST.CDS.1349.

Methane metabolism
- hydroxymethylglutathione + NAD+ <-> S-formylglutathionate(1-) + H+ + NADH in the cytosol. formaldehyde dehydrogenase (EC 1.1.1, 1.1.1.284), encoded by Psychrobacter_glaciei_S31_bc26__testmultiplegenomes.RAST.CDS.468.
- S-(hydroxymethyl)glutathione(1-) + NADP+ <-> S-formylglutathionate(1-) + H+ + NADPH in the cytosol. S-(hydroxymethyl)glutathione:NADP+ oxidoreductase, encoded by Psychrobacter_glaciei_S31_bc26__testmultiplegenomes.RAST.CDS.468.

Fructose and mannose metabolism
- D-Fructose 1-phosphate <-> Dihydroxyacetone phosphate + D-Glyceraldehyde in the cytosol. D-Fructose 1-Phosphate D-Glyceraldehyde-3-Phosphate-Lyase (EC 4.1.2.13), encoded by Psychrobacter_glaciei_S31_bc26__testmultiplegenomes.RAST.CDS.1813.
- D-Mannose 1-phosphate <-> D-Mannose 6-phosphate in the cytosol. Phosphomannomutase (EC 5.4.2.8), encoded by Psychrobacter_glaciei_S31_bc26__testmultiplegenomes.RAST.CDS.2571 or Psychrobacter_glaciei_S31_bc26__testmultiplegenomes.RAST.CDS.1977.

Nucleotide sugar metabolism
- dTTP + D-Glucose 1-phosphate + H+ -> dTDP-glucose(2-) + Diphosphate in the cytosol. Glucose-1-Phosphate Thymidylyltransferase (EC 2.7.7.24), encoded by Psychrobacter_glaciei_S31_bc26__testmultiplegenomes.RAST.CDS.1924.
- dTDP-glucose(2-) -> dTDP-4-dehydro-6-deoxy-alpha-D-glucose(2-) + H2O in the cytosol. DTDPglucose 4, 6-Dehydratase (EC 4.2.1.46), encoded by Psychrobacter_glaciei_S31_bc26__testmultiplegenomes.RAST.CDS.1925.

Galactose metabolism
- D-Glucose 1-phosphate + H+ + UTP <-> Diphosphate + UDPglucose in the cytosol. UTP-Glucose-1-Phosphate Uridylyltransferase, encoded by Psychrobacter_glaciei_S31_bc26__testmultiplegenomes.RAST.CDS.2574.
- UDPglucose <-> UDP-D-galactose(2-) in the cytosol. UDPglucose 4-Epimerase (EC 5.1.3.2), encoded by Psychrobacter_glaciei_S31_bc26__testmultiplegenomes.RAST.CDS.1414.

Tetrahydrobiopterin metabolism
- GTP + H2O -> 7,8-dihydroneopterin 3-triphosphate(4-) + Formate + H+ in the cytosol. GTP Cyclohydrolase I (EC 3.5.4.16), encoded by Psychrobacter_glaciei_S31_bc26__testmultiplegenomes.RAST.CDS.1177.
- 4a-hydroxytetrahydrobiopterin -> 6,7-dihydrobiopterin + H2O in the cytosol. Tetrahydrobiopterin-4A-Carbinolamine Dehydratase, encoded by Psychrobacter_glaciei_S31_bc26__testmultiplegenomes.RAST.CDS.2550 or Psychrobacter_glaciei_S31_bc26__testmultiplegenomes.RAST.CDS.1429.

Miscellaneous
- CO2 + H2O <-> H+ + Bicarbonate in the cytosol. Carboxylic Acid Dissociation, encoded by Psychrobacter_glaciei_S31_bc26__testmultiplegenomes.RAST.CDS.2413.

Inorganic ion metabolism
- Mercury + NADP+ <-> H+ + Hg2+ + NADPH in the cytosol. Hg:NADP+ oxidoreductase, encoded by Psychrobacter_glaciei_S31_bc26__testmultiplegenomes.RAST.CDS.1417.

Geraniol degradation
- 3-Hydroxy-3-(4-methylpent-3-en-1-yl)glutaryl-CoA <-> 7-Methyl-3-oxo-6-octenoyl-CoA + Acetate in the cytosol. 3-hydroxy-3-(4-methylpent-3-en-1-yl)glutaryl-CoA acetate-lyase, encoded by Psychrobacter_glaciei_S31_bc26__testmultiplegenomes.RAST.CDS.2296.

Biosynthesis of siderophore group nonribosomal peptides
- H2O + Isochorismate -> 2,3-Dihydro-2,3-dihydroxybenzoate + Pyruvate in the cytosol. isochorismatase (EC 3.3.2.1), encoded by Psychrobacter_glaciei_S31_bc26__testmultiplegenomes.RAST.CDS.2667 or Psychrobacter_glaciei_S31_bc26__testmultiplegenomes.RAST.CDS.158.

Nitrogen metabolism
- NADH + 2 Nitric oxide + 2 O2 -> H+ + NAD+ + 2 Nitrate in the cytosol. nitric oxide dioxygenase (EC 1.14.12.17), encoded by Psychrobacter_glaciei_S31_bc26__testmultiplegenomes.RAST.CDS.1645.
- NADPH + 2 Nitric oxide + 2 O2 -> H+ + NADP+ + 2 Nitrate in the cytosol. nitric oxide dioxygenase (EC 1.14.12.17), encoded by Psychrobacter_glaciei_S31_bc26__testmultiplegenomes.RAST.CDS.1645.

Oxidative phosphorylation
- H2O + Diphosphate -> H+ + 2 phosphate in the cytosol. Inorganic Diphosphatase (EC 3.6.1.1), encoded by Psychrobacter_glaciei_S31_bc26__testmultiplegenomes.RAST.CDS.1090.

Others
- NADP+ + Protein dithiol <-> H+ + NADPH + Protein disulfide in the cytosol. NADPH protein-disulfide oxidoreductase, encoded by Psychrobacter_glaciei_S31_bc26__testmultiplegenomes.RAST.CDS.2392 or Psychrobacter_glaciei_S31_bc26__testmultiplegenomes.RAST.CDS.2391.
- H2O + Peptide-L-methionine + Oxidized thioredoxin <-> Peptide-L-methionine (R)-S-oxide + Reduced thioredoxin in the cytosol. Peptide-methionine thioredoxin-disulfide S-oxidoreductase, encoded by Psychrobacter_glaciei_S31_bc26__testmultiplegenomes.RAST.CDS.1176 or Psychrobacter_glaciei_S31_bc26__testmultiplegenomes.RAST.CDS.1801.

Lipoate metabolism
- ATP + Lipoate <-> lipoyl-AMP(1-) + Diphosphate in the cytosol. RE1944 (EC 2.7.7.63, 6.3.1.20), encoded by Psychrobacter_glaciei_S31_bc26__testmultiplegenomes.RAST.CDS.2476.

Selenoamino acid metabolism
- ATP + H2O + selenomethionine -> phosphate + Diphosphate + Se-Adenosylselenomethionine in the cytosol. Selenomethionine Adenosyltransferase (EC 2.5.1.6), encoded by Psychrobacter_glaciei_S31_bc26__testmultiplegenomes.RAST.CDS.886.
- ATP + H2O + Selenide -> AMP + phosphate + Selenophosphate in the cytosol. Selenophosphate Synthase (EC 2.7.9.3), encoded by Psychrobacter_glaciei_S31_bc26__testmultiplegenomes.RAST.CDS.1723.

CoA catabolism
- N-[(R)-pantothenoyl]-L-cysteinate + ATP <-> N-((R)-4-Phosphopantothenoyl)-L-cysteine + ADP + H+ in the cytosol. ATP:Pantothenate 4-Phosphotransferase (EC 2.7.1.33), encoded by Psychrobacter_glaciei_S31_bc26__testmultiplegenomes.RAST.CDS.2294.